Lysine biosynthesis in Arcobacter nitrofigilis DSM 7299

Genome GCF_000092245.1 (Campylobacterota); 11 of 12 orthologous groups present.

- MetL1, Aspartate kinase (COG0527; EC 2.7.2.4): ARNIT_RS08635 (WP_013135532.1, 402 aa), ARNIT_RS12310 (WP_013136261.1, 458 aa)
  L-aspartate + ATP = 4-phospho-L-aspartate + ADP
- Asd, Aspartate-semialdehyde dehydrogenase (COG0136; EC 1.2.1.11): ARNIT_RS11090 (WP_013136029.1, 345 aa)
  L-aspartate 4-semialdehyde + phosphate + NADP(+) = 4-phospho-L-aspartate + NADPH + H(+)
- DapA, 4-hydroxy-tetrahydrodipicolinate synthase (COG0329; EC 4.3.3.7): ARNIT_RS00065 (WP_013133828.1, 298 aa), ARNIT_RS05130 (WP_013134833.1, 299 aa), ARNIT_RS10590 (WP_013135926.1, 295 aa)
  L-aspartate 4-semialdehyde + pyruvate = (2S,4S)-4-hydroxy-2,3,4,5-tetrahydrodipicolinate + H2O + H(+)
- DapB, 4-hydroxy-tetrahydrodipicolinate reductase (COG0289; EC 1.17.1.8): ARNIT_RS02265 (WP_013134260.1, 257 aa)
  (1) (S)-2,3,4,5-tetrahydrodipicolinate + NAD(+) + H2O = (2S,4S)-4-hydroxy-2,3,4,5-tetrahydrodipicolinate + NADH + H(+). (2) (S)-2,3,4,5-tetrahydrodipicolinate + NADP(+) + H2O = (2S,4S)-4-hydroxy-2,3,4,5-tetrahydrodipicolinate + NADPH + H(+)
- DapD, Tetrahydrodipicolinate N-succinyltransferase (COG2171; EC 2.3.1.117): ARNIT_RS06975 (WP_013135200.1, 395 aa)
  (S)-2,3,4,5-tetrahydrodipicolinate + succinyl-CoA + H2O = (S)-2-succinylamino-6-oxoheptanedioate + CoA
- AbgB, N-acetyldiaminopimelate deacetylase (COG1473; EC 3.5.1.47): ARNIT_RS06075 (WP_013135018.1, 384 aa)
  N-acetyl-(2S,6S)-2,6-diaminopimelate + H2O = (2S,6S)-2,6-diaminopimelate + acetate
- DapF, Diaminopimelate epimerase (COG0253; EC 5.1.1.7): ARNIT_RS01100 (WP_013134036.1, 245 aa)
  (2S,6S)-2,6-diaminopimelate = meso-2,6-diaminopimelate
- LysA, Diaminopimelate decarboxylase (COG0019; EC 4.1.1.20): ARNIT_RS02140 (WP_013134236.1, 402 aa), ARNIT_RS12105 (WP_013136220.1, 378 aa)
  meso-2,6-diaminopimelate + H(+) = L-lysine + CO2
- ARO8, 2-aminoadipate aminotransferase (COG1167; EC 2.6.1.39): ARNIT_RS10065 (WP_013135820.1, 457 aa), ARNIT_RS10825 (WP_013135979.1, 455 aa), ARNIT_RS14135 (WP_013136606.1, 369 aa)
  L-2-aminoadipate + 2-oxoglutarate = 2-oxoadipate + L-glutamate
- LysX, LysW-2-aminoadipate ligase (COG0189; EC 6.3.2.43): ARNIT_RS04195 (WP_013134644.1, 310 aa), ARNIT_RS08215 (WP_013135446.1, 499 aa), ARNIT_RS08220 (WP_013135447.1, 304 aa), ARNIT_RS13845 (WP_013136548.1, 344 aa)
  [amino-group carrier protein]-C-terminal-L-glutamate + L-2-aminoadipate + ATP = [amino-group carrier protein]-C-terminal-N-(1,4-dicarboxybutan-1-yl)-L-glutamine + ADP + phosphate + H(+)
- Saccharopine reductase, EC 1.5.1.10 (COG1748): ARNIT_RS12115 (WP_013136222.1, 397 aa)
Not found in this genome: Lys2b (COG3320)
